# Bacterial secretion system - Nicoliella spurrieriana
KEGG pathway lbe03070
Organism: Nicoliella spurrieriana (Prokaryotes > Bacteria > Bacilli > Nicoliella)
Derived from the reference map by orthology, which does not show that the pathway is active here.
Class: Environmental Information Processing > Membrane transport

[Genes]
  secE (MOO44_02250): preprotein translocase subunit SecE [K03073]
  secG (MOO44_01955): preprotein translocase subunit SecG [K03075]
  secY (MOO44_05465): preprotein translocase subunit SecY [K03076]
  yajC (MOO44_07960): preprotein translocase subunit YajC [K03210]
  yidC (MOO44_03510): membrane protein insertase YidC [K03217]
  yidC (MOO44_07350): membrane protein insertase YidC [K03217]
  secA (MOO44_02075): preprotein translocase subunit SecA [K03070; EC 7.4.2.8]
  ftsY (MOO44_07015): signal recognition particle-docking protein FtsY [K03110]
  ffh (MOO44_07005): signal recognition particle protein [K03106; EC 3.6.5.4]
